Organism: Candidatus Nitrosocosmicus franklandianus. Proteins placed by automatic annotation (unreviewed entries).

Sub-pathway: NAD(+) from deamido-NAD(+) (ammonia route)
Step 1 of 1: NAD(+) synthase (EC 6.3.1.5). Genes: nadE (NFRAN_0129, A0A484I6T3), nadE (NFRAN_2952, A0A484IHY8)
  deamido-NAD(+) + NH4(+) + ATP = AMP + diphosphate + NAD(+) + H(+) [RHEA:21188]

Sub-pathway: NAD(+) from nicotinamide D-ribonucleotide
Step 1 of 1: nicotinamide-nucleotide adenylyltransferase (EC 2.7.7.1). Genes: NFRAN_0111 (A0A484I8W8), NFRAN_1848 (A0A484I8X8)
  beta-nicotinamide D-ribonucleotide + ATP + H(+) = diphosphate + NAD(+) [RHEA:21360]

Sub-pathway: iminoaspartate from L-aspartate (dehydrogenase route)
Step 1 of 1: aspartate dehydrogenase (EC 1.4.1.21). Genes: nadX (NFRAN_0511, A0A484I7V5)
  L-aspartate + NAD(+) + H2O = oxaloacetate + NH4(+) + NADH + H(+) [RHEA:11788]
  L-aspartate + NADP(+) + H2O = oxaloacetate + NH4(+) + NADPH + H(+) [RHEA:11784]

Sub-pathway: nicotinate D-ribonucleotide from nicotinate
Step 1 of 1: nicotinate phosphoribosyltransferase (EC 6.3.4.21). Genes: NFRAN_1540 (A0A484IAK4), NFRAN_1541 (A0A484IAR5)
  5-phospho-alpha-D-ribose 1-diphosphate + nicotinate + ATP + H2O = nicotinate beta-D-ribonucleotide + ADP + phosphate + diphosphate [RHEA:36163]

Sub-pathway: quinolinate from iminoaspartate
Step 1 of 1: quinolinate synthase (EC 2.5.1.72). Genes: nadA (NFRAN_2358, A0A484IC63)
  iminosuccinate + dihydroxyacetone phosphate = quinolinate + phosphate + 2 H2O + H(+) [RHEA:25888]

Sub-pathway: nicotinate D-ribonucleotide from quinolinate
Step 1 of 1: nicotinate-nucleotide diphosphorylase (carboxylating) (EC 2.4.2.19). Genes: nadC (NFRAN_2359, A0A484IF88)
  nicotinate beta-D-ribonucleotide + CO2 + diphosphate = quinolinate + 5-phospho-alpha-D-ribose 1-diphosphate + 2 H(+) [RHEA:12733]

Pathway: NAD(+) biosynthesis (cofactor biosynthesis) in Candidatus Nitrosocosmicus franklandianus.
